Organism: Aquimarina intermedia. Proteins placed by automatic annotation (unreviewed entries).

Member: 3-deoxy-8-phosphooctulonate synthase (EC 2.5.1.55). Genes: BD809_11044 (A0A5S5BUY6)
  D-arabinose 5-phosphate + phosphoenolpyruvate + H2O = 3-deoxy-alpha-D-manno-2-octulosonate-8-phosphate + phosphate [RHEA:14053]

Pathway: lipopolysaccharide biosynthesis (bacterial outer membrane biogenesis) in Aquimarina intermedia.
